RNA processing > organelle machinery > post-transcriptional gene expression regulation
Solanum tuberosum, MapMan bin assignment (PLAZA 5.0)

Identifier: 16.11.5
Parent bin: RNA processing > organelle machinery
Child terms with annotated genes: RNA processing > organelle machinery > post-transcriptional gene expression regulation > plastidial mRNA chaperone (RLSB/BSF) (1); RNA processing > organelle machinery > post-transcriptional gene expression regulation > plastidial mRNA processing factor (DG1) (1); RNA processing > organelle machinery > post-transcriptional gene expression regulation > plastidial mRNA processing factor (CRP1) (1); RNA processing > organelle machinery > post-transcriptional gene expression regulation > plastidial mRNA processing factor (PPR10) (2); RNA processing > organelle machinery > post-transcriptional gene expression regulation > plastidial transcript stability factor (HCF152) (1); RNA processing > organelle machinery > post-transcriptional gene expression regulation > plastidial transcript stability factor (HCF107) (1); RNA processing > organelle machinery > post-transcriptional gene expression regulation > plastidial RNA processing factor (PPR287) (1); RNA processing > organelle machinery > post-transcriptional gene expression regulation > mitochondrial transcript stability factor (MTSF1) (1); RNA processing > organelle machinery > post-transcriptional gene expression regulation > plastidial rRNA processing factor (SOT1) (2); RNA processing > organelle machinery > post-transcriptional gene expression regulation > plastidial RNA processing factor (SVR7) (1)

RNA processing > organelle machinery > post-transcriptional gene expression regulation > plastidial mRNA chaperone (RLSB/BSF) (1):
- LOC102580008 (30S ribosomal protein S1 homolog A)

RNA processing > organelle machinery > post-transcriptional gene expression regulation > plastidial mRNA processing factor (DG1) (1):
- LOC102592656 (pentatricopeptide repeat-containing protein At5g67570, chloroplastic)

RNA processing > organelle machinery > post-transcriptional gene expression regulation > plastidial mRNA processing factor (CRP1) (1):
- LOC102595862 (pentatricopeptide repeat-containing protein At5g42310, mitochondrial)

RNA processing > organelle machinery > post-transcriptional gene expression regulation > plastidial mRNA processing factor (PPR10) (2):
- LOC102582941 (pentatricopeptide repeat-containing protein At2g18940, chloroplastic)
- LOC102593457 (pentatricopeptide repeat-containing protein At5g02860)

RNA processing > organelle machinery > post-transcriptional gene expression regulation > plastidial transcript stability factor (HCF152) (1):
- LOC102581364 (pentatricopeptide repeat-containing protein At3g09650, chloroplastic)

RNA processing > organelle machinery > post-transcriptional gene expression regulation > plastidial transcript stability factor (HCF107) (1):
LOC102586865

RNA processing > organelle machinery > post-transcriptional gene expression regulation > plastidial RNA processing factor (PPR287) (1):
LOC102605894

RNA processing > organelle machinery > post-transcriptional gene expression regulation > mitochondrial transcript stability factor (MTSF1) (1):
LOC102587159

RNA processing > organelle machinery > post-transcriptional gene expression regulation > plastidial rRNA processing factor (SOT1) (2):
- PGSC0003DMG400035484
- PGSC0003DMG402017504

RNA processing > organelle machinery > post-transcriptional gene expression regulation > plastidial RNA processing factor (SVR7) (1):
LOC102587615
